Pathway: Ribosome - Hydrogenophaga taeniospiralis
KEGG pathway htn03010
Organism: Hydrogenophaga taeniospiralis (Prokaryotes > Bacteria > Betaproteobacteria > Hydrogenophaga)
Genes are placed on KEGG's reference pathway by orthology. The organism may not use every step.
Class: Genetic Information Processing > Translation

Genes:
  KI616_14905: 16S ribosomal RNA [K01977]
  KI616_15770: 16S ribosomal RNA [K01977]
  KI616_24010: 16S ribosomal RNA [K01977]
  KI616_24035: 16S ribosomal RNA [K01977]
  KI616_14890: 23S ribosomal RNA [K01980]
  KI616_15755: 23S ribosomal RNA [K01980]
  KI616_23995: 23S ribosomal RNA [K01980]
  KI616_24020: 23S ribosomal RNA [K01980]
  rrf (KI616_14885): 5S ribosomal RNA [K01985]
  rrf (KI616_15750): 5S ribosomal RNA [K01985]
  rrf (KI616_23990): 5S ribosomal RNA [K01985]
  rrf (KI616_24015): 5S ribosomal RNA [K01985]
  rpsA (KI616_09440): 30S ribosomal protein S1 [K02945]
  rpsB (KI616_11280): 30S ribosomal protein S2 [K02967]
  rpsC (KI616_02180): 30S ribosomal protein S3 [K02982]
  rpsD (KI616_03300): 30S ribosomal protein S4 [K02986]
  rpsE (KI616_03260): 30S ribosomal protein S5 [K02988]
  rpsF (KI616_14660): 30S ribosomal protein S6 [K02990]
  rpsG (KI616_02130): 30S ribosomal protein S7 [K02992]
  rpsH (KI616_03245): 30S ribosomal protein S8 [K02994]
  rpsI (KI616_04130): 30S ribosomal protein S9 [K02996]
  rpsJ (KI616_02145): 30S ribosomal protein S10 [K02946]
  rpsK (KI616_03295): 30S ribosomal protein S11 [K02948]
  rpsL (KI616_02125): 30S ribosomal protein S12 [K02950]
  rpsM (KI616_03290): 30S ribosomal protein S13 [K02952]
  rpsN (KI616_03240): 30S ribosomal protein S14 [K02954]
  rpsO (KI616_18865): 30S ribosomal protein S15 [K02956]
  rpsP (KI616_08565): 30S ribosomal protein S16 [K02959]
  rpsQ (KI616_02195): 30S ribosomal protein S17 [K02961]
  rpsR (KI616_14650): 30S ribosomal protein S18 [K02963]
  rpsS (KI616_02170): 30S ribosomal protein S19 [K02965]
  rpsT (KI616_19665): 30S ribosomal protein S20 [K02968]
  rpsU (KI616_19100): 30S ribosomal protein S21 [K02970]
  rplA (KI616_24270): 50S ribosomal protein L1 [K02863]
  rplB (KI616_02165): 50S ribosomal protein L2 [K02886]
  rplC (KI616_02150): 50S ribosomal protein L3 [K02906]
  rplD (KI616_02155): 50S ribosomal protein L4 [K02926]
  rplE (KI616_03235): 50S ribosomal protein L5 [K02931]
  rplF (KI616_03250): 50S ribosomal protein L6 [K02933]
  rplI (KI616_14645): 50S ribosomal protein L9 [K02939]
  rplJ (KI616_24265): 50S ribosomal protein L10 [K02864]
  rplK (KI616_24275): 50S ribosomal protein L11 [K02867]
  rplL (KI616_24260): 50S ribosomal protein L7/L12 [K02935]
  rplM (KI616_04125): 50S ribosomal protein L13 [K02871]
  rplN (KI616_03225): 50S ribosomal protein L14 [K02874]
  rplO (KI616_03270): 50S ribosomal protein L15 [K02876]
  rplP (KI616_02185): 50S ribosomal protein L16 [K02878]
  rplQ (KI616_03310): 50S ribosomal protein L17 [K02879]
  rplR (KI616_03255): 50S ribosomal protein L18 [K02881]
  rplS (KI616_08580): 50S ribosomal protein L19 [K02884]
  rplT (KI616_11045): 50S ribosomal protein L20 [K02887]
  rplU (KI616_06625): 50S ribosomal protein L21 [K02888]
  rplV (KI616_02175): 50S ribosomal protein L22 [K02890]
  rplW (KI616_02160): 50S ribosomal protein L23 [K02892]
  rplX (KI616_03230): 50S ribosomal protein L24 [K02895]
  KI616_07445: 50S ribosomal protein L25/general stress protein Ctc [K02897]
  rpmA (KI616_06630): 50S ribosomal protein L27 [K02899]
  rpmB (KI616_22330): 50S ribosomal protein L28 [K02902]
  rpmC (KI616_02190): 50S ribosomal protein L29 [K02904]
  rpmD (KI616_03265): 50S ribosomal protein L30 [K02907]
  KI616_13600: type B 50S ribosomal protein L31 [K02909]
  rpmF (KI616_20020): 50S ribosomal protein L32 [K02911]
  rpmG (KI616_22335): 50S ribosomal protein L33 [K02913]
  rpmH (KI616_26845): 50S ribosomal protein L34 [K02914]
  rpmI (KI616_11040): 50S ribosomal protein L35 [K02916]
  rpmJ (KI616_03285): 50S ribosomal protein L36 [K02919]
